Organism: Sandaracinus amylolyticus. Proteins placed by automatic annotation (unreviewed entries).

Member: cytochrome-c oxidase (EC 7.1.1.9). Genes: DB32_003608 (A0A0F6SF76), DB32_001161 (A0A0F6W017), DB32_005085 (A0A0F6W5I8)
  4 Fe(II)-[cytochrome c] + O2 + 8 H(+)(in) = 4 Fe(III)-[cytochrome c] + 2 H2O + 4 H(+)(out) [RHEA:11436]

Pathway: oxidative phosphorylation (energy metabolism) in Sandaracinus amylolyticus.
